Pathway: Steroid biosynthesis - Oryza brachyantha (malo sina)
KEGG pathway obr00100
Organism: Oryza brachyantha (malo sina) (Eukaryotes > Plants > Monocots > Grass family)
Projected from a reference pathway through KEGG orthologs, so not all of it need apply to this organism.
Class: Metabolism > Lipid metabolism

## Phytosterol biosynthesis, squalene 2,3-epoxide => campesterol/sitosterol (module M00917, complete in this genome)
1. (S)-2,3-Epoxysqualene <=> Cycloartenol (R03200, EC 5.4.99.8). Catalysed by cycloartenol synthase: 102707275.
2. Cycloartenol => 24-Methylidenecycloartanol. Cycloartenol + S-Adenosyl-L-methionine <=> 24-Methylidenecycloartanol + S-Adenosyl-L-homocysteine (R07481, EC 2.1.1.41). Catalysed by sterol 24-C-methyltransferase: 102713236.
3. 24-Methylidenecycloartanol => 3beta-Hydroxy-4beta,14alpha-dimethyl-9beta,19-cyclo-5alpha-ergost-24(24(1))-en-4alpha-carboxylate. 24-Methylidenecycloartanol + 6 Ferrocytochrome b5 + 3 Oxygen + 6 H+ <=> 3beta-Hydroxy-4beta,14alpha-dimethyl-9beta,19-cyclo-5alpha-ergost-24(24(1))-en-4alpha-carboxylate + 6 Ferricytochrome b5 + 4 H2O (R12377, EC 1.14.18.10). Catalysed by plant 4,4-dimethylsterol C-4alpha-methyl-monooxygenase: 102723086.
4. 3beta-Hydroxy-4beta,14alpha-dimethyl-9beta,19-cyclo-5alpha-ergost-24(24(1))-en-4alpha-carboxylate => Cycloeucalenone. 3beta-Hydroxy-4beta,14alpha-dimethyl-9beta,19-cyclo-5alpha-ergost-24(24(1))-en-4alpha-carboxylate + NAD+ <=> Cycloeucalenone + NADH + CO2 + H+ (R12371, EC 1.1.1.418). Catalysed by plant 3beta-hydroxysteroid-4alpha-carboxylate 3-dehydrogenase: 102711335, 102699988, 102711055.
5. Cycloeucalenone => Cycloeucalenol. Reaction R12399. No gene is listed for this step.
6. Cycloeucalenol <=> Obtusifoliol (R03775, EC 5.5.1.9). Catalysed by cycloeucalenol cycloisomerase: 102700845.
7. Obtusifoliol => 4alpha-Methyl-5alpha-ergosta-8,14,24(28)-trien-3beta-ol. Obtusifoliol + 3 [Reduced NADPH---hemoprotein reductase] + 3 Oxygen <=> 4alpha-Methyl-5alpha-ergosta-8,14,24(28)-trien-3beta-ol + Formate + 3 [Oxidized NADPH---hemoprotein reductase] + 4 H2O (R05731, EC 1.14.14.154). Catalysed by sterol 14alpha-demethylase: 102708311, 102706941, 102702392, 102721945, 102722234, 102716753.
8. 4alpha-Methyl-5alpha-ergosta-8,14,24(28)-trien-3beta-ol => 4alpha-Methylfecosterol. 4alpha-Methyl-5alpha-ergosta-8,14,24(28)-trien-3beta-ol + NADPH + H+ <=> 4alpha-Methylfecosterol + NADP+ (R07483, EC 1.3.1.70). Catalysed by Delta14-sterol reductase: 102714404.
9. 4alpha-Methylfecosterol <=> 24-Methylenelophenol (R07484, EC 5.3.3.5). Catalysed by cholestenol Delta-isomerase: 102721565, 102718878.
10. 24-Methylenelophenol => 24-Ethylidenelophenol. S-Adenosyl-L-methionine + 24-Methylenelophenol <=> S-Adenosyl-L-homocysteine + 24-Ethylidenelophenol (R05776, EC 2.1.1.143). Catalysed by 24-methylenesterol C-methyltransferase: 102714159.
11. 24-Ethylidenelophenol => 4alpha-Carboxy-stigmasta-7,24(24(1))-dien-3beta-ol. 24-Ethylidenelophenol + 6 Ferrocytochrome b5 + 3 Oxygen + 6 H+ <=> 4alpha-Carboxy-stigmasta-7,24(24(1))-dien-3beta-ol + 6 Ferricytochrome b5 + 4 H2O (R12379, EC 1.14.18.11). Catalysed by plant 4alpha-monomethylsterol monooxygenase: 102706395, 102708758.
12. 4alpha-Carboxy-stigmasta-7,24(24(1))-dien-3beta-ol => Avenastenone. 4alpha-Carboxy-stigmasta-7,24(24(1))-dien-3beta-ol + NAD+ <=> Avenastenone + NADH + CO2 + H+ (R12376, EC 1.1.1.418). Catalysed by plant 3beta-hydroxysteroid-4alpha-carboxylate 3-dehydrogenase: 102711335, 102699988, 102711055.
13. Avenastenone => Delta7-Avenasterol. Reaction R12401. No gene is listed for this step.
14. Delta7-Avenasterol => 5-Dehydroavenasterol. Delta7-Avenasterol + 2 Ferrocytochrome b5 + Oxygen + 2 H+ <=> 5-Dehydroavenasterol + 2 Ferricytochrome b5 + 2 H2O (R07486, EC 1.14.19.20). Catalysed by Delta7-sterol 5-desaturase: 102707173.
15. 5-Dehydroavenasterol <=> Isofucosterol (R07487, EC 1.3.1.21). Catalysed by 7-dehydrocholesterol reductase: 102721516.
16. Isofucosterol => beta-Sitosterol. Isofucosterol + NADPH + H+ <=> beta-Sitosterol + NADP+ (R07488, EC 1.3.1.-). Catalysed by Delta24-sterol reductase: 102708833.
17. From the product of step 9: 24-Methylenelophenol => 3beta-Hydroxyergosta-7,24(24(1))-dien-4alpha-carboxylate. 24-Methylenelophenol + 6 Ferrocytochrome b5 + 3 Oxygen + 6 H+ <=> 3beta-Hydroxyergosta-7,24(24(1))-dien-4alpha-carboxylate + 6 Ferricytochrome b5 + 4 H2O (R12378, EC 1.14.18.11). Catalysed by plant 4alpha-monomethylsterol monooxygenase: 102706395, 102708758.
18. 3beta-Hydroxyergosta-7,24(24(1))-dien-4alpha-carboxylate => Episterone. 3beta-Hydroxyergosta-7,24(24(1))-dien-4alpha-carboxylate + NAD+ <=> Episterone + NADH + CO2 + H+ (R12375, EC 1.1.1.418). Catalysed by plant 3beta-hydroxysteroid-4alpha-carboxylate 3-dehydrogenase: 102711335, 102699988, 102711055.
19. Episterone => Episterol. Reaction R12400. No gene is listed for this step.
20. Episterol => 5-Dehydroepisterol. Episterol + 2 Ferrocytochrome b5 + Oxygen + 2 H+ <=> 5-Dehydroepisterol + 2 Ferricytochrome b5 + 2 H2O (R07491, EC 1.14.19.20). Catalysed by Delta7-sterol 5-desaturase: 102707173.
21. 5-Dehydroepisterol <=> 24-Methylenecholesterol (R07492, EC 1.3.1.21). Catalysed by 7-dehydrocholesterol reductase: 102721516.
22. 24-Methylenecholesterol => Campesterol. 24-Methylenecholesterol + NADPH + H+ <=> Campesterol + NADP+ (R07493, EC 1.3.1.-). Catalysed by Delta24-sterol reductase: 102708833.

## Cholesterol biosynthesis, FPP => cholesterol (module M00101, partly present)
1. trans,trans-Farnesyl diphosphate => Presqualene diphosphate. 2 trans,trans-Farnesyl diphosphate <=> Diphosphate + Presqualene diphosphate (R00702, EC 2.5.1.21). Catalysed by farnesyl-diphosphate farnesyltransferase: 102703113, 102718194.
2. Presqualene diphosphate => Squalene. Presqualene diphosphate + NADPH + H+ <=> Diphosphate + Squalene + NADP+ (R02872, EC 2.5.1.21). Catalysed by farnesyl-diphosphate farnesyltransferase: 102703113, 102718194.
3. Squalene => (S)-2,3-Epoxysqualene. Squalene + Oxygen + [Reduced NADPH---hemoprotein reductase] <=> (S)-2,3-Epoxysqualene + [Oxidized NADPH---hemoprotein reductase] + H2O (R02874, EC 1.14.14.17). Catalysed by squalene monooxygenase: 102712971, 102713249.
4. (S)-2,3-Epoxysqualene => Lanosterol. Reaction R03199. No gene is listed for this step.
5. Lanosterol => 4,4-Dimethyl-5alpha-cholesta-8,14,24-trien-3beta-ol. Lanosterol + 3 [Reduced NADPH---hemoprotein reductase] + 3 Oxygen <=> 4,4-Dimethyl-5alpha-cholesta-8,14,24-trien-3beta-ol + Formate + 3 [Oxidized NADPH---hemoprotein reductase] + 4 H2O (R05640, EC 1.14.14.154). Catalysed by sterol 14alpha-demethylase: 102708311, 102706941, 102702392, 102721945, 102722234, 102716753.
6. 4,4-Dimethyl-5alpha-cholesta-8,14,24-trien-3beta-ol => 14-Demethyllanosterol. 14-Demethyllanosterol + NADP+ <=> 4,4-Dimethyl-5alpha-cholesta-8,14,24-trien-3beta-ol + NADPH + H+ (R05639, EC 1.3.1.70). Catalysed by Delta14-sterol reductase: 102714404.
7. 14-Demethyllanosterol => 4alpha-Methylzymosterol-4-carboxylate. Reaction R07509. No gene is listed for this step.
8. 4alpha-Methylzymosterol-4-carboxylate => 3-Keto-4-methylzymosterol. Reaction R07494. No gene is listed for this step.
9. 3-Keto-4-methylzymosterol => 4alpha-Methylzymosterol. Reaction R07495. No gene is listed for this step.
10. 4alpha-Methylzymosterol => 4alpha-Carboxy-5alpha-cholesta-8,24-dien-3beta-ol. Reaction R12403. No gene is listed for this step.
11. 4alpha-Carboxy-5alpha-cholesta-8,24-dien-3beta-ol => Zymosterone. Reaction R12404. No gene is listed for this step.
12. Zymosterone => Zymosterol. Reaction R12405. No gene is listed for this step.
13. Zymosterol <=> 5alpha-Cholest-8-en-3beta-ol. Zymosterol + NADPH + H+ <=> 5alpha-Cholest-8-en-3beta-ol + NADP+ (R07498, EC 1.3.1.72). Catalysed by Delta24-sterol reductase: 102708833.
14. 5alpha-Cholest-8-en-3beta-ol => Lathosterol. Lathosterol <=> 5alpha-Cholest-8-en-3beta-ol (R03353, EC 5.3.3.5). Catalysed by cholestenol Delta-isomerase: 102721565, 102718878.
15. Lathosterol => 7-Dehydrocholesterol. Lathosterol + 2 Ferrocytochrome b5 + Oxygen + 2 H+ <=> 7-Dehydrocholesterol + 2 Ferricytochrome b5 + 2 H2O (R07215, EC 1.14.19.20). Catalysed by Delta7-sterol 5-desaturase: 102707173.
16. 7-Dehydrocholesterol => Cholesterol. Cholesterol + NAD+ <=> 7-Dehydrocholesterol + NADH + H+ (R01451, EC 1.3.1.21). Catalysed by 7-dehydrocholesterol reductase: 102721516. Alternatively: Cholesterol + NADP+ <=> 7-Dehydrocholesterol + NADPH + H+ (R01456, EC 1.3.1.21). Catalysed by 7-dehydrocholesterol reductase: 102721516.

## Further reactions
Zymosterol => Fecosterol. S-Adenosyl-L-methionine + Zymosterol <=> S-Adenosyl-L-homocysteine + Fecosterol (R04427, EC 2.1.1.41). Catalysed by sterol 24-C-methyltransferase: 102713236.
beta-Sitosterol => Stigmasterol. beta-Sitosterol + NADPH + H+ + Oxygen <=> Stigmasterol + NADP+ + 2 H2O (R07489, EC 1.14.19.41). Catalysed by sterol 22-desaturase: 102709230, 102711741.
Episterol => 5,7,24(28)-Ergostatrienol. Episterol + 2 Ferrocytochrome b5 + Oxygen + 2 H+ <=> 5,7,24(28)-Ergostatrienol + 2 Ferricytochrome b5 + 2 H2O (R07505). Catalysed by Delta7-sterol 5-desaturase: 102707173.
24-Methylenecholesterol => 24-epi-Campesterol. 24-Methylenecholesterol + NADPH + H+ <=> 24-epi-Campesterol + NADP+ (R11096, EC 1.3.1.-). Catalysed by Delta24-sterol reductase: 102708833.
24-epi-Campesterol => Brassicasterol. 24-epi-Campesterol + NADPH + H+ + Oxygen <=> Brassicasterol + NADP+ + 2 H2O (R11097, EC 1.14.19.41). Catalysed by sterol 22-desaturase: 102709230, 102711741.
Lanosterol <=> 24,25-Dihydrolanosterol. Lanosterol + NADPH + H+ <=> 24,25-Dihydrolanosterol + NADP+ (R03689, EC 1.3.1.72). Catalysed by Delta24-sterol reductase: 102708833.
Lanosterol => 4,4-Dimethyl-5alpha-cholesta-8,14,24-trien-3beta-ol. Lanosterol + 6 Reduced ferredoxin + 6 H+ + 3 Oxygen <=> 4,4-Dimethyl-5alpha-cholesta-8,14,24-trien-3beta-ol + Formate + 6 Oxidized ferredoxin + 4 H2O (R12323, EC 1.14.15.36). Catalysed by sterol 14alpha-demethylase: 102708311, 102706941, 102702392, 102721945, 102722234, 102716753.
14-Demethyllanosterol <=> 4,4-Dimethyl-5alpha-cholesta-8-en-3beta-ol. 14-Demethyllanosterol + NADPH + H+ <=> 4,4-Dimethyl-5alpha-cholesta-8-en-3beta-ol + NADP+ (R07499, EC 1.3.1.72). Catalysed by Delta24-sterol reductase: 102708833.
Zymosterol <=> 5alpha-Cholesta-7,24-dien-3beta-ol (R04804, EC 5.3.3.5). Catalysed by cholestenol Delta-isomerase: 102721565, 102718878.
7-Dehydrodesmosterol <=> 7-Dehydrocholesterol. 7-Dehydrodesmosterol + NADPH + H+ <=> 7-Dehydrocholesterol + NADP+ (R07507, EC 1.3.1.72). Catalysed by Delta24-sterol reductase: 102708833.
Lathosterol <=> 5alpha-Cholesta-7,24-dien-3beta-ol. Lathosterol + NADP+ <=> 5alpha-Cholesta-7,24-dien-3beta-ol + NADPH + H+ (R05703, EC 1.3.1.72). Catalysed by Delta24-sterol reductase: 102708833.
Cholesterol <=> Desmosterol. Cholesterol + NADP+ <=> Desmosterol + H+ + NADPH (R01457, EC 1.3.1.72). Catalysed by Delta24-sterol reductase: 102708833.
Cholesterol ester => Cholesterol. Cholesterol ester + H2O <=> Cholesterol + Fatty acid (R01462, EC 3.1.1.13). Catalysed by lysosomal acid lipase/cholesteryl ester hydrolase: 102706187, 102720626, 102709588, 102709304; TAG lipase / steryl ester hydrolase / phospholipase A2 / LPA acyltransferase: 102703733, 102701344.

## Compounds on the reference map, across all species
Cholesterol; trans,trans-Farnesyl diphosphate; Squalene; (S)-2,3-Epoxysqualene; 7-Dehydrocholesterol; Lathosterol; Calcidiol; Calcitriol; Ergosterol; Lanosterol; beta-Sitosterol; Campesterol; Desmosterol; Cycloartenol; Obtusifoliol; Cycloeucalenol; Cholesterol ester; Presqualene diphosphate; 5alpha-Cholest-8-en-3beta-ol; Fecosterol; 4alpha-Methylzymosterol; 7-Dehydrodesmosterol; 14-Demethyllanosterol; 24,25-Dihydrolanosterol; Zymosterol; 5alpha-Cholesta-7,24-dien-3beta-ol; Ergosta-5,7,22,24(28)-tetraen-3beta-ol; Vitamin D2; Stigmasterol; Vitamin D3; Secalciferol; Brassicasterol; Isofucosterol; 24-Methylidenecycloartanol; 4,4-Dimethyl-5alpha-cholesta-8,14,24-trien-3beta-ol; 4alpha-Methyl-5alpha-ergosta-8,14,24(28)-trien-3beta-ol; 24-Methylenelophenol; 24-Ethylidenelophenol; 4alpha-Methylfecosterol; Episterol; 5-Dehydroepisterol; 24-Methylenecholesterol; Delta7-Avenasterol; 5-Dehydroavenasterol; 4alpha-Methylzymosterol-4-carboxylate; 3-Keto-4-methylzymosterol; 4,4-Dimethyl-5alpha-cholesta-8-en-3beta-ol; Calcitetrol; 24-epi-Campesterol; 4alpha-Carboxy-5alpha-cholesta-8,24-dien-3beta-ol; 3beta-Hydroxy-4beta,14alpha-dimethyl-9beta,19-cyclo-5alpha-ergost-24(24(1))-en-4alpha-carboxylate; 3beta-Hydroxyergosta-7,24(24(1))-dien-4alpha-carboxylate; 4alpha-Carboxy-stigmasta-7,24(24(1))-dien-3beta-ol; Cycloeucalenone; Episterone; Avenastenone; Zymosterone

## Modules complete in this genome
Phytosterol biosynthesis, squalene 2,3-epoxide => campesterol/sitosterol (M00917)

## Related pathways
Terpenoid backbone biosynthesis; Brassinosteroid biosynthesis
